Dimethylallyl diphosphate biosynthesis in Gaeumannomyces tritici R3-111a-1

Class: Isoprenoid biosynthesis. Proteins placed by automatic annotation (unreviewed entries).

Sub-pathway: dimethylallyl diphosphate from isopentenyl diphosphate
Step 1 of 1: isopentenyl-diphosphate Delta-isomerase (EC 5.3.3.2). Genes: 20343328 (J3NNL3)
  isopentenyl diphosphate = dimethylallyl diphosphate [RHEA:23284]
